palmitate biosynthesis II (bacteria and plants)

Organism: Zea mays Ki11
Source: MaizeGDB_E2P2_Ki11 E2P2 pathway table (computationally predicted pathway/genome database)

Reaction steps:
1. an acetoacetyl-[acp] + NADPH + H+ => a (3R)-3-hydroxybutanoyl-[acp] + NADP+ (EC 1.1.1.100; RXN-9514)
   no enzyme is linked to this step in the database
2. a (3R)-3-hydroxybutanoyl-[acp] => H2O + a (2E)-but-2-enoyl-[acp] (EC 4.2.1.59; 4.2.1.58-RXN)
   no enzyme is linked to this step in the database
3. a (2E)-but-2-enoyl-[acp] + NADH + H+ => a butanoyl-[acp] + NAD+ (EC 1.3.1.9; RXN-9657)
   enzyme: enoyl-[acyl-carrier-protein] reductase (NADH), encoded by Zm00030ab028290, Zm00030ab033840, Zm00030ab176300, Zm00030ab309830
4. a butanoyl-[acp] + a malonyl-[acp] + H+ => a 3-oxohexanoyl-[acp] + CO2 + a soluble [acyl-carrier protein] (EC 2.3.1.179, 2.3.1.41; RXN-9516)
   enzyme: beta-ketoacyl-[acyl-carrier-protein] synthase II, encoded by Zm00030ab109240, Zm00030ab329610, Zm00030ab395220
5. a 3-oxohexanoyl-[acp] + NADPH + H+ => a (3R)-3-hydroxyhexanoyl-[acp] + NADP+ (EC 1.1.1.100; RXN-9518)
   no enzyme is linked to this step in the database
6. a (3R)-3-hydroxyhexanoyl-[acp] => a (2E)-hex-2-enoyl-[acp] + H2O (EC 4.2.1.59; RXN-9520)
   no enzyme is linked to this step in the database
7. a (2E)-hex-2-enoyl-[acp] + NADH + H+ => a hexanoyl-[acp] + NAD+ (EC 1.3.1.9; RXN-9658)
   no enzyme is linked to this step in the database
8. a hexanoyl-[acp] + a malonyl-[acp] + H+ => a 3-oxooctanoyl-[acp] + CO2 + a soluble [acyl-carrier protein] (EC 2.3.1.179, 2.3.1.41; RXN-9523)
   no enzyme is linked to this step in the database
9. a 3-oxooctanoyl-[acp] + NADPH + H+ => a (3R)-3-hydroxyoctanoyl-[acp] + NADP+ (EC 1.1.1.100; RXN-9524)
   no enzyme is linked to this step in the database
10. a (3R)-3-hydroxyoctanoyl-[acp] => a (2E)-oct-2-enoyl-[acp] + H2O (EC 4.2.1.59; 4.2.1.59-RXN)
   no enzyme is linked to this step in the database
11. a (2E)-oct-2-enoyl-[acp] + NADH + H+ => an octanoyl-[acp] + NAD+ (EC 1.3.1.9; RXN-9659)
   no enzyme is linked to this step in the database
12. an octanoyl-[acp] + a malonyl-[acp] + H+ => a 3-oxodecanoyl-[acp] + CO2 + a soluble [acyl-carrier protein] (EC 2.3.1.179, 2.3.1.41; RXN-9527)
   no enzyme is linked to this step in the database
13. a 3-oxodecanoyl-[acp] + NADPH + H+ => a (3R)-3-hydroxydecanoyl-[acp] + NADP+ (EC 1.1.1.100; RXN-9528)
   no enzyme is linked to this step in the database
14. a (3R)-3-hydroxydecanoyl-[acp] => a (2E)-dec-2-enoyl-[acp] + H2O (EC 4.2.1.59; RXN-9655)
   no enzyme is linked to this step in the database
15. a (2E)-dec-2-enoyl-[acp] + NADH + H+ => a decanoyl-[acp] + NAD+ (EC 1.3.1.9; RXN-9660)
   no enzyme is linked to this step in the database
16. a decanoyl-[acp] + a malonyl-[acp] + H+ => a 3-oxododecanoyl-[acp] + CO2 + a soluble [acyl-carrier protein] (EC 2.3.1.179, 2.3.1.41; RXN-9531)
   no enzyme is linked to this step in the database
17. a 3-oxododecanoyl-[acp] + NADPH + H+ => a (3R)-3-hydroxydodecanoyl-[acp] + NADP+ (EC 1.1.1.100; RXN-9532)
   no enzyme is linked to this step in the database
18. a (3R)-3-hydroxydodecanoyl-[acp] => a (2E)-dodec-2-enoyl-[acp] + H2O (EC 4.2.1.59; RXN-9533)
   no enzyme is linked to this step in the database
19. a (2E)-dodec-2-enoyl-[acp] + NADH + H+ => a dodecanoyl-[acp] + NAD+ (EC 1.3.1.9; RXN-9661)
   no enzyme is linked to this step in the database
20. a dodecanoyl-[acp] + a malonyl-[acp] + H+ => a 3-oxotetradecanoyl-[acp] + CO2 + a soluble [acyl-carrier protein] (EC 2.3.1.41, 2.3.1.179; RXN-9535)
   no enzyme is linked to this step in the database
21. a 3-oxotetradecanoyl-[acp] + NADPH + H+ => a (3R)-3-hydroxytetradecanoyl-[acp] + NADP+ (EC 1.1.1.100; RXN-9536)
   no enzyme is linked to this step in the database
22. a (3R)-3-hydroxytetradecanoyl-[acp] => a (2E)-tetradec-2-enoyl-[acp] + H2O (EC 4.2.1.59; RXN-9537)
   no enzyme is linked to this step in the database
23. a (2E)-tetradec-2-enoyl-[acp] + NADH + H+ => a myristoyl-[acp] + NAD+ (EC 1.3.1.9; RXN-9662)
   no enzyme is linked to this step in the database
24. a myristoyl-[acp] + a malonyl-[acp] + H+ => a 3-oxohexadecanoyl-[acp] + CO2 + a soluble [acyl-carrier protein] (EC 2.3.1.179, 2.3.1.41; RXN-9539)
   no enzyme is linked to this step in the database
25. a 3-oxohexadecanoyl-[acp] + NADPH + H+ => a (3R)-3-hydroxyhexadecanoyl-[acp] + NADP+ (EC 1.1.1.100; RXN-9540)
   no enzyme is linked to this step in the database
26. a (3R)-3-hydroxyhexadecanoyl-[acp] => H2O + a (2E)-hexadec-2-enoyl-[acp] (EC 4.2.1.59; 4.2.1.61-RXN)
   no enzyme is linked to this step in the database
27. a (2E)-hexadec-2-enoyl-[acp] + NADH + H+ => a palmitoyl-[acp] + NAD+ (EC 1.3.1.9; RXN-9663)
   no enzyme is linked to this step in the database
28. a palmitoyl-[acp] + H2O => palmitate + a soluble [acyl-carrier protein] + H+ (EC 3.1.2.14; RXN-9549)
   enzyme: oleoyl-[acyl-carrier-protein] hydrolase, encoded by Zm00030ab023240, Zm00030ab023250, Zm00030ab094730, Zm00030ab102320, Zm00030ab271100, Zm00030ab277700, Zm00030ab319830, Zm00030ab361050, Zm00030ab380170, Zm00030ab388180, Zm00030ab388540, Zm00030ab437250
29. palmitate + coenzyme A + ATP => palmitoyl-CoA + diphosphate + AMP (EC 6.2.1.3; RXN-9623)
   enzyme: long-chain-fatty-acid--CoA ligase, encoded by Zm00030ab082650, Zm00030ab093520, Zm00030ab118900, Zm00030ab152290, Zm00030ab156700, Zm00030ab156810, Zm00030ab158100, Zm00030ab197150, Zm00030ab197900, Zm00030ab202110, Zm00030ab203240, Zm00030ab379310, Zm00030ab407900, Zm00030ab411230, Zm00030ab421190, Zm00030ab438020
30. a dodecanoyl-[acp] + H2O => a soluble [acyl-carrier protein] + laurate + H+ (EC 3.1.2.21; 3.1.2.21-RXN)
   no enzyme is linked to this step in the database
   follows step 19
31. laurate + coenzyme A + ATP => lauroyl-CoA + diphosphate + AMP (EC 6.2.1.2, 6.2.1.3; RXN-16393)
   no enzyme is linked to this step in the database

Genes (35): Zm00030ab028290, Zm00030ab033840, Zm00030ab176300, Zm00030ab309830, Zm00030ab109240, Zm00030ab329610, Zm00030ab395220, Zm00030ab023240, Zm00030ab023250, Zm00030ab094730, Zm00030ab102320, Zm00030ab271100, Zm00030ab277700, Zm00030ab319830, Zm00030ab361050, Zm00030ab380170, Zm00030ab388180, Zm00030ab388540, Zm00030ab437250, Zm00030ab082650, Zm00030ab093520, Zm00030ab118900, Zm00030ab152290, Zm00030ab156700, Zm00030ab156810, Zm00030ab158100, Zm00030ab197150, Zm00030ab197900, Zm00030ab202110, Zm00030ab203240, Zm00030ab379310, Zm00030ab407900, Zm00030ab411230, Zm00030ab421190, Zm00030ab438020

Identifier: PWY-5971
Synonyms: palmitate biosynthesis II (bacteria and plant cytoplasm)
Pathway class: Palmitate Biosynthesis
Linked pathways: an acetoacetyl-[acp] -> fatty acid biosynthesis initiation I; an octanoyl-[acp] -> lipoate biosynthesis and incorporation I; a (2E)-dec-2-enoyl-[acp] -> (5Z)-dodecenoate biosynthesis I; a (3R)-3-hydroxytetradecanoyl-[acp] -> lipid IVA biosynthesis
Evidence in the reference record: experimental

Summary (from the reference record of this pathway):
Palmitate is one of the most common saturated fatty acids found in animals and plants. It was discovered by Edmond Frémy in 1840 in saponified palm oil, of which it is a major component, and was named "palmitique". Palmitate is synthesized by stepwise condensation of C2 units to a growing acyl chain. Each elongation cycle results in the addition of two carbons to the acyl chain, and consists of four separate reactions. The first step is the condensation of a C2 unit with the nascent [acp]-bound acyl, forming a beta-ketoacyl-[acp] and CO2. This step is followed by reduction to a (3R)-3-hydroxyacyl-[acp], dehydration to a trans-delta2-enoyl-acyl-[acp], and a final reduction to form the elongated fatty acid-[acp]. This chain of event repeats itself several times, until the final product, palmitoyl-[acp], is formed. In plants, condensing enzyme KASI catalyzes the elongation cycle from C4 to C16 carbon length, and uses malonyl-ACP as the donor of C2 units. On the other hand, animals and lower eukaryotes such as yeast use malonyl-CoA as the C2 donor. Palmitoyl-[acp] is further extended to stearoyl-[acp] (see stearate biosynthesis II (bacteria and plants)) by condensing enzyme KASII. Additional specific condensing enzymes are required for further chain elongation to synthesize very long chain fatty acids (see very long chain fatty acid biosynthesis I).
